Glycosylphosphatidylinositol (GPI)-anchor biosynthesis - Capricornis sumatraensis (Sumatran serow)
KEGG pathway csum00563
Organism: Capricornis sumatraensis (Sumatran serow) (Eukaryotes > Animals > Mammals > Artiodactyla)
The steps and any description are KEGG's general ones. This genome's genes are matched to them by orthology.
Class: Metabolism > Glycan biosynthesis and metabolism

GPI-anchor remodeling (module M00983, complete in this genome)
1. C22970 => C22971. C22970 + H2O <=> C22971 + Hexadecanoic acid (R13398, EC 3.-.-.-). Catalysed by GPI inositol-deacylase: PGAP1 (138076635).
2. C22971 => C22963. C22971 + H2O <=> C22963 + Ethanolamine phosphate (R13399, EC 3.1.-.-). Catalysed by ethanolamine phosphate phosphodiesterase: MPPE1 (138097558).
3. C22963 => C22964. C22963 + H2O <=> C22964 + Unsaturated fatty acid (R13394, EC 3.1.1.-). Catalysed by post-GPI attachment to proteins factor 3: PGAP3 (138084054).
4. C22964 => C22965. C22964 + Stearoyl-CoA <=> C22965 + CoA (R13396, EC 2.3.1.-). Catalysed by post-GPI attachment to proteins factor 2: PGAP2 (138092080).

GPI-anchor biosynthesis, core oligosaccharide (module M00065, partly present)
1. 1-Phosphatidyl-D-myo-inositol => (GlcNAc)1 (Ino-P)1. UDP-N-acetyl-D-glucosamine + 1-Phosphatidyl-D-myo-inositol <=> UDP + G00143 (R05916, EC 2.4.1.198). Catalysed by phosphatidylinositol N-acetylglucosaminyltransferase subunit A: PIGA (138070958); phosphatidylinositol N-acetylglucosaminyltransferase subunit H: PIGH (138073441); phosphatidylinositol N-acetylglucosaminyltransferase subunit C: PIGC (138090545); phosphatidylinositol N-acetylglucosaminyltransferase subunit Q: PIGQ (138075825); phosphatidylinositol N-acetylglucosaminyltransferase subunit P: PIGP (138088423); dolichol phosphate-mannose biosynthesis regulatory protein: DPM2 (138085369); phosphatidylinositol N-acetylglucosaminyltransferase subunit Y: PIGY (138082142), 138084281.
2. (GlcNAc)1 (Ino-P)1 => (GlcN)1 (Ino-P)1. G00143 + H2O <=> G00144 + Acetate (R05917, EC 3.5.1.89). Catalysed by N-acetylglucosaminylphosphatidylinositol deacetylase: PIGL (138083384).
3. (GlcN)1 (Ino-P)1 => (GlcN)1 (Ino(acyl)-P)1. Reaction R05918. No gene is listed for this step.
4. (GlcN)1 (Ino(acyl)-P)1 => (GlcN)1 (Ino(acyl)-P)1 (Man)1. Dolichyl phosphate D-mannose + G00145 <=> Dolichyl phosphate + G00146 (R05919, EC 2.4.1.-). Catalysed by GPI mannosyltransferase 1 subunit M: PIGM (138073615); GPI mannosyltransferase 1 subunit X: PIGX (138076414).
5. (GlcN)1 (Ino(acyl)-P)1 (Man)1 <=> (GlcN)1 (Ino(acyl)-P)1 (Man)2. Reaction R12350. No gene is listed for this step.
6. (GlcN)1 (Ino(acyl)-P)1 (Man)2 <=> (GlcN)1 (Ino(acyl)-P)1 (Man)2 (EtN)1 (P)1. G13128 + Phosphatidylethanolamine <=> G00148 + 1,2-Diacyl-sn-glycerol (R12351, EC 2.7.-.-). Catalysed by GPI ethanolamine phosphate transferase 1: PIGN (138097422).
7. (GlcN)1 (Ino(acyl)-P)1 (Man)2 (EtN)1 (P)1 => (GlcN)1 (Ino(acyl)-P)1 (Man)3 (EtN)1 (P)1. Dolichyl phosphate D-mannose + G00148 <=> Dolichyl phosphate + G00149 (R05922, EC 2.4.1.-). Catalysed by GPI mannosyltransferase 3: PIGB (138072801).
8. (GlcN)1 (Ino(acyl)-P)1 (Man)3 (EtN)1 (P)1 => (GlcN)1 (Ino(acyl)-P)1 (Man)3 (EtN)2 (P)2. Phosphatidylethanolamine + G00149 <=> 1,2-Diacyl-sn-glycerol + G13044 (R08107, EC 2.7.-.-). Catalysed by GPI ethanolamine phosphate transferase 2/3 subunit F: PIGF (138074007); GPI ethanolamine phosphate transferase 3 subunit O: PIGO (138081043).
9. (GlcN)1 (Ino(acyl)-P)1 (Man)3 (EtN)2 (P)2 => (GlcN)1 (Ino(acyl)-P)1 (Man)3 (EtN)3 (P)3. Phosphatidylethanolamine + G13044 <=> 1,2-Diacyl-sn-glycerol + G13152 (R12702, EC 2.7.-.-). Catalysed by GPI ethanolamine phosphate transferase 2/3 subunit F: PIGF; ethanolamine phosphate transferase 2 subunit G: PIGG (138081918).

Further reactions
* (GlcN)1 (Ino-P)1 => 6-(alpha-D-glucosaminyl)-1D-myo-inositol. G00144 + H2O <=> 6-(alpha-D-glucosaminyl)-1D-myo-inositol + Phosphatidate (R06623, EC 3.1.4.50). Catalysed by glycosylphosphatidylinositol phospholipase D: GPLD1 (138097863).
* Dolichyl phosphate D-mannose + (GlcN)1 (Ino(acyl)-P)1 (Man)3 (EtN)1 (P)1 => (GlcN)1 (Ino(acyl)-P)1 (Man)4 (EtN)1 (P)1. Dolichyl phosphate D-mannose + G00149 <=> Dolichyl phosphate + G00140 (R07129, EC 2.4.1.-). Catalysed by GPI mannosyltransferase 4: PIGZ (138083167).
* (GlcN)1 (Ino(acyl)-P)1 (Man)4 (EtN)1 (P)1 + Phosphatidylethanolamine => (GlcN)1 (Ino(acyl)-P)1 (Man)4 (EtN)2 (P)2. Phosphatidylethanolamine + G00140 <=> 1,2-Diacyl-sn-glycerol + G00141 (R05923, EC 2.7.-.-). Catalysed by GPI ethanolamine phosphate transferase 2/3 subunit F: PIGF; GPI ethanolamine phosphate transferase 3 subunit O: PIGO.
* (GlcN)1 (Ino(acyl)-P)1 (Man)4 (EtN)2 (P)2 + Phosphatidylethanolamine => (GlcN)1 (Ino(acyl)-P)1 (Man)4 (EtN)3 (P)3. Phosphatidylethanolamine + G00141 <=> 1,2-Diacyl-sn-glycerol + G00151 (R05924, EC 2.7.-.-). Catalysed by GPI ethanolamine phosphate transferase 2/3 subunit F: PIGF; ethanolamine phosphate transferase 2 subunit G: PIGG.
* C22972 => Hexadecanoic acid + C22966. C22972 + H2O <=> C22966 + Hexadecanoic acid (R12687, EC 3.-.-.-). Catalysed by GPI inositol-deacylase: PGAP1.
* C22966 => C22967. C22966 + H2O <=> C22967 + Unsaturated fatty acid (R13395, EC 3.1.1.-). Catalysed by post-GPI attachment to proteins factor 3: PGAP3.
* (GlcN)1 (Man)3 (EtN)2 (P)2 (protein)1 (Ino-P)1 => (GalNAc)1 (GlcN)1 (Man)3 (EtN)2 (P)2 (protein)1 (Ino-P)1. UDP-N-acetyl-D-galactosamine + G13046 <=> UDP + G13350 (R13390). Catalysed by post-GPI attachment to proteins factor 4: PGAP4 (138080976).
* (GalNAc)1 (GlcN)1 (Man)3 (EtN)2 (P)2 (protein)1 (Ino-P)1 => (Gal)1 (GalNAc)1 (GlcN)1 (Man)3 (EtN)2 (P)2 (protein)1 (Ino-P)1. UDP-D-galactose + G13350 <=> UDP + G13351 (R13391, EC 2.4.1.62). Catalysed by ganglioside galactosyltransferase: B3GALT4 (138069517).

Other genes on the map
* GPAA1 (138088454): GPI-anchor transamidase subunit GAA1 [K05289]
* PIGK (138073446): GPI-anchor transamidase subunit K [K05290]
* PIGS (138083820): GPI-anchor transamidase subunit S [K05291]
* PIGT (138091329): GPI-anchor transamidase subunit T [K05292]
* PIGU (138091437): GPI-anchor transamidase subunit U [K05293]

Modules complete in this genome
* GPI-anchor remodeling (M00983)
